One subsystem of EMBL GEMs Chryseolinea serpens DSM 24574, a genome-scale metabolic model of Chryseolinea serpens DSM 24574: 3 reactions and 3 genes.
The model file names no subsystems; reactions are grouped by the subsystem or pathway that their identifiers have in BiGG, VMH, KEGG or MetaCyc, so a group may be only a fragment of its pathway.

1. Dihydroneopterin aldolase
   Dihydroneopterin => Glycolaldehyde + 2 Amino 4 hydroxy 6 hydroxymethyl 7 8 dihydropteridine  (cytosol)
   Genes: WP_073141711.1

2. Dihydropteroate synthase
   4-Aminobenzoate + 2 Amino 4 hydroxy 6 hydroxymethyl 7 8 dihydropteridine => Dihydropteroate + H2O  (cytosol)
   Genes: WP_073133883.1

3. PABB, EC 2.6.1.85
   Chorismate + Ammonium => 4-amino-4-deoxychorismate + H2O  (cytosol)
   Genes: WP_073142371.1

Genes: WP_073141711.1, WP_073133883.1, WP_073142371.1

Subsystem: Folate biosynthesis